# Glycolysis / Gluconeogenesis - Chromobacterium paludis
KEGG pathway chrm00010
Organism: Chromobacterium paludis (Prokaryotes > Bacteria > Betaproteobacteria > Chromobacterium)
Derived from the reference map by orthology, which does not show that the pathway is active here.
Class: Metabolism > Carbohydrate metabolism

Glycolysis (Embden-Meyerhof pathway), glucose => pyruvate (module M00001, complete in this genome)
1) alpha-D-Glucose => alpha-D-Glucose 6-phosphate. ATP + alpha-D-Glucose <=> ADP + alpha-D-Glucose 6-phosphate (R01786, EC 2.7.1.2). Catalysed by glucokinase: FYK34_17930.
2) alpha-D-Glucose 6-phosphate <=> D-Fructose 6-phosphate (R13199, EC 5.3.1.9). Catalysed by glucose-6-phosphate isomerase: FYK34_07335, FYK34_17920.
3) D-Fructose 6-phosphate => D-Fructose 1,6-bisphosphate. ATP + D-Fructose 6-phosphate <=> ADP + D-Fructose 1,6-bisphosphate (R00756, EC 2.7.1.11). Catalysed by ATP-dependent phosphofructokinase / diphosphate-dependent phosphofructokinase: FYK34_03865.
4) D-Fructose 1,6-bisphosphate <=> Glycerone phosphate + D-Glyceraldehyde 3-phosphate (R01068, EC 4.1.2.13). Catalysed by fructose-bisphosphate aldolase, class II: FYK34_17590.
5) Glycerone phosphate <=> D-Glyceraldehyde 3-phosphate. D-Glyceraldehyde 3-phosphate <=> Glycerone phosphate (R01015, EC 5.3.1.1). Catalysed by triosephosphate isomerase (TIM): FYK34_00370.
6) D-Glyceraldehyde 3-phosphate <=> 3-Phospho-D-glyceroyl phosphate. D-Glyceraldehyde 3-phosphate + Orthophosphate + NAD+ <=> 3-Phospho-D-glyceroyl phosphate + NADH + H+ (R01061, EC 1.2.1.12). Catalysed by glyceraldehyde 3-phosphate dehydrogenase (phosphorylating): gap (FYK34_17575), gap (FYK34_15880).
7) 3-Phospho-D-glyceroyl phosphate <=> 3-Phospho-D-glycerate. ATP + 3-Phospho-D-glycerate <=> ADP + 3-Phospho-D-glyceroyl phosphate (R01512, EC 2.7.2.3). Catalysed by phosphoglycerate kinase: FYK34_17580.
8) 3-Phospho-D-glycerate <=> 2-Phospho-D-glycerate. 2-Phospho-D-glycerate <=> 3-Phospho-D-glycerate (R01518, EC 5.4.2.11, 5.4.2.12). Catalysed by 2,3-bisphosphoglycerate-independent phosphoglycerate mutase: FYK34_11140; 2,3-bisphosphoglycerate-dependent phosphoglycerate mutase: FYK34_10395.
9) 2-Phospho-D-glycerate <=> Phosphoenolpyruvate. 2-Phospho-D-glycerate <=> Phosphoenolpyruvate + H2O (R00658, EC 4.2.1.11). Catalysed by enolase 1/2/3: FYK34_11675.
10) Phosphoenolpyruvate => Pyruvate. ATP + Pyruvate <=> ADP + Phosphoenolpyruvate (R00200, EC 2.7.1.40). Catalysed by pyruvate kinase: pyk (FYK34_17190).

Pyruvate oxidation, pyruvate => acetyl-CoA (module M00307, complete in this genome)
1) Pyruvate + Thiamin diphosphate => 2-(alpha-Hydroxyethyl)thiamine diphosphate. Pyruvate + Thiamin diphosphate <=> 2-(alpha-Hydroxyethyl)thiamine diphosphate + CO2 (R00014, EC 1.2.4.1). Catalysed by pyruvate dehydrogenase E1 component: aceE (FYK34_16025).
2) 2-(alpha-Hydroxyethyl)thiamine diphosphate + Enzyme N6-(lipoyl)lysine <=> [Dihydrolipoyllysine-residue acetyltransferase] S-acetyldihydrolipoyllysine + Thiamin diphosphate (R03270, EC 1.2.4.1). Catalysed by pyruvate dehydrogenase E1 component: aceE.
3) [Dihydrolipoyllysine-residue acetyltransferase] S-acetyldihydrolipoyllysine <=> Acetyl-CoA + Enzyme N6-(dihydrolipoyl)lysine. Acetyl-CoA + Enzyme N6-(dihydrolipoyl)lysine <=> CoA + [Dihydrolipoyllysine-residue acetyltransferase] S-acetyldihydrolipoyllysine (R02569, EC 2.3.1.12). Catalysed by pyruvate dehydrogenase E2 component (dihydrolipoyllysine-residue acetyltransferase): aceF (FYK34_16020).
* Alternative to steps 1-3: Pyruvate => Acetyl-CoA. Pyruvate + CoA + NAD+ <=> Acetyl-CoA + CO2 + NADH + H+ (R00209, EC 1.2.1.104). Catalysed by pyruvate dehydrogenase E1 component: aceE; dihydrolipoyl dehydrogenase: lpdA (FYK34_01000), FYK34_07415, lpdA (FYK34_16015); pyruvate dehydrogenase E2 component (dihydrolipoyllysine-residue acetyltransferase): aceF.
4) Enzyme N6-(dihydrolipoyl)lysine <=> Enzyme N6-(lipoyl)lysine. Enzyme N6-(dihydrolipoyl)lysine + NAD+ <=> Enzyme N6-(lipoyl)lysine + NADH + H+ (R07618, EC 1.8.1.4). Catalysed by dihydrolipoyl dehydrogenase: lpdA, FYK34_07415.

Further reactions
* D-Fructose 1,6-bisphosphate => D-Fructose 6-phosphate. D-Fructose 1,6-bisphosphate + H2O <=> D-Fructose 6-phosphate + Orthophosphate (R00762, EC 3.1.3.11). Catalysed by fructose-1,6-bisphosphatase I: FYK34_06770.
* beta-D-Glucose => beta-D-Glucose 6-phosphate. ATP + beta-D-Glucose <=> ADP + beta-D-Glucose 6-phosphate (R01600, EC 2.7.1.2). Catalysed by glucokinase: FYK34_17930.
* alpha-D-Glucose 6-phosphate <=> beta-D-Glucose 6-phosphate (R02739, EC 5.1.3.15, 5.3.1.9). Catalysed by glucose-6-phosphate 1-epimerase: FYK34_16975; glucose-6-phosphate isomerase: FYK34_07335, FYK34_17920.
* alpha-D-Glucose 6-phosphate <=> beta-D-Fructose 6-phosphate (R02740, EC 5.3.1.9). Catalysed by glucose-6-phosphate isomerase: FYK34_07335, FYK34_17920.
* D-Fructose 6-phosphate <=> D-Fructose 1,6-bisphosphate. Diphosphate + D-Fructose 6-phosphate <=> Orthophosphate + D-Fructose 1,6-bisphosphate (R00764, EC 2.7.1.90). Catalysed by ATP-dependent phosphofructokinase / diphosphate-dependent phosphofructokinase: FYK34_03865.
* Pyruvate <=> Phosphoenolpyruvate. ATP + Pyruvate + H2O <=> AMP + Phosphoenolpyruvate + Orthophosphate (R00199, EC 2.7.9.2). Catalysed by pyruvate, water dikinase: ppsA (FYK34_13010).
* Acetate => Acetyl-CoA. ATP + Acetate + CoA <=> AMP + Diphosphate + Acetyl-CoA (R00235, EC 6.2.1.1). Catalysed by acetyl-CoA synthetase: acs (FYK34_10645).
* Acetaldehyde <=> Acetate. Acetaldehyde + NADP+ + H2O <=> Acetate + NADPH + H+ (R00711, EC 1.2.1.-). Catalysed by aldehyde dehydrogenase: FYK34_16705.
* Ethanol <=> Acetaldehyde. Ethanol + NAD+ <=> Acetaldehyde + NADH + H+ (R00754, EC 1.1.1.1). Catalysed by acetaldehyde dehydrogenase / alcohol dehydrogenase: adhE (FYK34_01310); alcohol dehydrogenase: yiaY (FYK34_05405).
* D-Glucose 1-phosphate => alpha-D-Glucose. D-Glucose 1-phosphate + H2O <=> alpha-D-Glucose + Orthophosphate (R00947, EC 3.1.3.10). Catalysed by glucose-1-phosphatase: FYK34_03080.
* D-Glucose 1-phosphate <=> alpha-D-Glucose 6-phosphate (R00959, EC 5.4.2.2). Catalysed by phosphomannomutase / phosphoglucomutase: FYK34_08065.
* D-Glucose => alpha-D-Glucose 6-phosphate. Protein N(pi)-phospho-L-histidine + D-Glucose <=> Protein histidine + alpha-D-Glucose 6-phosphate (R02738, EC 2.7.1.199). Catalysed by glucose PTS system EIICB or EIICBA component: ptsG (FYK34_00555).

Modules complete in this genome
* Glycolysis, core module involving three-carbon compounds (M00002)
* Glycolysis (Embden-Meyerhof pathway), glucose => pyruvate (M00001)
* Pyruvate oxidation, pyruvate => acetyl-CoA (M00307)
